Solute transport > carrier-mediated transport > APC superfamily > cation:chloride co-transporter (CCC)
Lotus japonicus, MapMan bin assignment (MapMan store resource 543)

Identifier: 24.2.3.9
Parent bin: Solute transport > carrier-mediated transport > APC superfamily

Genes assigned to this bin (1):
- lotjagi6g1v0212700
